Organism: Thermostaphylospora chromogena. Proteins placed by automatic annotation (unreviewed entries).

Sub-pathway: UMP from uracil
Step 1 of 1: uracil phosphoribosyltransferase (EC 2.4.2.9). Genes: upp (SAMN04489764_1442, A0A1H1CG35)
  UMP + diphosphate = 5-phospho-alpha-D-ribose 1-diphosphate + uracil [RHEA:13017]

Pathway: UMP biosynthesis via salvage pathway (pyrimidine metabolism) in Thermostaphylospora chromogena.
